One subsystem of 2126739.4 (emmamglass/ProbioticsAndWomensHealth), a genome-scale metabolic model of Faecalibacillus faecis: 36 reactions and 22 genes.
The model file names no subsystems; reactions are grouped by the subsystem or pathway that their identifiers have in BiGG, VMH, KEGG or MetaCyc, so a group may be only a fragment of its pathway.
Gene identifiers with a prefix, such as erm:EYR00_02470, appear to be sequence matches in KEGG and can belong to other species.

reaction | equation | compartment | EC | gene rule | PMID
2enoyl-acp reductase (c4:0) | Butyryl-ACP + NAD ⇌ But-2-enoyl-[acyl-carrier protein] + NADH + 2 H+ | cytosol | 1.3.1.9, 2.3.1.86 | erm:EYR00_02470 | -
Crotonoyl-[Acyl-Carrier-Protein] Hydratase | (R)-3-Hydroxybutanoyl-[acyl-carrier protein] ⇌ H2O + But-2-enoyl-[acyl-carrier protein] | cytosol | 4.2.1.58 | erm:EYR00_02495 | -
C-acyltransferase(decarboxylating, oxoacyl- and enoyl-reducing) | Myristoyl-ACP + NAD ⇌ (2E)-Tetradecenoyl-[acp] + NADH + 2 H+ | cytosol | 1.3.1.9, 2.3.1.86 | erm:EYR00_02470 | -
Fatty-Acid Synthase | HMA ⇌ H2O + (2E)-Tetradecenoyl-[acp] | cytosol | 2.3.1.85, 2.3.1.86, 4.2.1.59 | erm:EYR00_02495 | -
Trans Dodec-2-Enoyl-[Acp] Reductase | Dodecanoyl-ACP + NAD ⇌ (2E)-Dodecenoyl-[acp] + NADH + 2 H+ | cytosol | 1.3.1.9, 2.3.1.86 | erm:EYR00_02470 | -
Fatty-Acid Synthase | D-3-Hydroxydodecanoyl-[acp] ⇌ H2O + (2E)-Dodecenoyl-[acp] | cytosol | 2.3.1.85, 2.3.1.86, 4.2.1.58 | erm:EYR00_02495 | -
2enoyl-acp reductase (c16:0) | hexadecanoyl-acp + NAD ⇌ (2E)-Hexadecenoyl-[acp] + NADH + H+ | cytosol | 1.3.1.9, 2.3.1.86 | erm:EYR00_02470 | -
Fatty-Acid Synthase | R-3-hydroxypalmitoyl-acyl-carrierprotein- + 2 H+ ⇌ H2O + (2E)-Hexadecenoyl-[acp] | cytosol | 2.3.1.85, 2.3.1.86, 4.2.1.61 | erm:EYR00_02495 | -
Trans Oct-2-Enoyl-[Acp] Reductase | Octanoyl-ACP + NAD ⇌ (2E)-Octenoyl-[acp] + NADH + H+ | cytosol | 1.3.1.9, 2.3.1.86 | erm:EYR00_02470 | -
Fatty-Acid Synthase | (R)-3-Hydroxyoctanoyl-[acyl-carrier protein] ⇌ H2O + (2E)-Octenoyl-[acp] | cytosol | 2.3.1.85, 2.3.1.86, 4.2.1.58 | erm:EYR00_02495 | -
2enoyl-acp reductase (c10:0) | Decanoyl-ACP + NAD ⇌ (2E)-Decenoyl-[acp] + NADH + 2 H+ | cytosol | 1.3.1.9, 2.3.1.86 | erm:EYR00_02470 | -
Fatty-Acid Synthase | (R)-3-Hydroxydecanoyl-[acyl-carrier protein] ⇌ H2O + H+ + (2E)-Decenoyl-[acp] | cytosol | 2.3.1.85, 2.3.1.86, 4.2.1.58 | erm:EYR00_02495 | -
Trans Hex-2-Enoyl-[Acp]-Reductase | Hexanoyl-ACP + NAD ⇌ (2E)-Hexenoyl-[acp] + NADH + H+ | cytosol | 1.3.1.9, 2.3.1.86 | erm:EYR00_02470 | -
Fatty-Acid Synthase | D-3-Hydroxyhexanoyl-[acp] ⇌ H2O + (2E)-Hexenoyl-[acp] | cytosol | 2.3.1.85, 2.3.1.86, 4.2.1.58 | erm:EYR00_02495 | -
ACCOACr | ATP + Acetyl-CoA + H2CO3 → Malonyl-CoA + ADP + Phosphate + H+ | cytosol | 6.4.1.2 | erm:EYR00_02455 or erm:EYR00_02450 or erm:EYR00_02445 or erm:EYR00_02440 | -
FabD | H+ + Malonyl-CoA + ACP ⇌ Malonyl-acyl-carrierprotein- + CoA | cytosol | 2.3.1.39, 2.3.1.85, 2.3.1.86 | erm:EYR00_02480 | -
3-oxo-hexanoyl-[acyl-carrier protein] synthase | Butyryl-ACP + Malonyl-acyl-carrierprotein- ⇌ CO2 + 3-Oxohexanoyl-[acp] + ACP | cytosol | 2.3.1.179, 2.3.1.180, 2.3.1.41 | erm:EYR00_02490 | -
3-Hydroxyhexanoyl-[Acyl-Carrier Protein] Reductase | NADP + D-3-Hydroxyhexanoyl-[acp] ⇌ 3-Oxohexanoyl-[acp] + NADPH | cytosol | 1.1.1.100, 2.3.1.85, 2.3.1.86 | tte:TTE1472 or csr:Cspa_c06790 or pll:I858_013225 or euc:EC1_01390 or ccb:Clocel_4310 or tsa:AciPR4_0689 or sgn:SGRA_2894 or vne:CFK40_15230 or erm:EYR00_02485 or ntd:EGO55_06310 | -
Fatty-Acyl-Acp Hydrolase (N-C8:0) | H2O + Octanoyl-ACP ⇌ octanoate + H+ + ACP | cytosol | 3.1.2.-, 3.1.2.14 | erm:EYR00_01650 | -
Fatty-Acyl-Acp Hydrolase (N-C10:0) | H2O + Decanoyl-ACP ⇌ Decanoate + H+ + ACP | cytosol | 3.1.2.-, 3.1.2.14 | erm:EYR00_01650 | -
3.1.2.21-RXN | H2O + Dodecanoyl-ACP ⇌ ddca + H+ + ACP | cytosol | 3.1.2.14, 3.1.2.21 | erm:EYR00_01650 | -
3-oxoacyl-[acyl-carrier-protein] synthase | Myristoyl-ACP + Malonyl-acyl-carrierprotein- ⇌ CO2 + 3-oxohexadecanoyl-acp + ACP | cytosol | 2.3.1.179, 2.3.1.180, 2.3.1.41 | erm:EYR00_02490 | -
(3R)-3-Hydroxypalmitoyl-[acyl-carrier-protein]:NADP+ oxidoreductase | NADP + 2 H+ + R-3-hydroxypalmitoyl-acyl-carrierprotein- ⇌ 3-oxohexadecanoyl-acp + NADPH | cytosol | 1.1.1.100, 2.3.1.85, 2.3.1.86 | tte:TTE1472 or csr:Cspa_c06790 or pll:I858_013225 or euc:EC1_01390 or ccb:Clocel_4310 or tsa:AciPR4_0689 or sgn:SGRA_2894 or vne:CFK40_15230 or erm:EYR00_02485 or ntd:EGO55_06310 | -
3-oxo-decanoyl-[acyl-carrier protein] synthase | Octanoyl-ACP + Malonyl-acyl-carrierprotein- ⇌ CO2 + 3-oxodecanoyl-acp + ACP | cytosol | 2.3.1.179, 2.3.1.180, 2.3.1.41 | erm:EYR00_02490 | -
(3R)-3-Hydroxydecanoyl-[acyl-carrier-protein]:NADP+ oxidoreductase | NADP + (R)-3-Hydroxydecanoyl-[acyl-carrier protein] ⇌ 3-oxodecanoyl-acp + NADPH + H+ | cytosol | 1.1.1.100, 2.3.1.85, 2.3.1.86 | tte:TTE1472 or csr:Cspa_c06790 or pll:I858_013225 or euc:EC1_01390 or ccb:Clocel_4310 or tsa:AciPR4_0689 or sgn:SGRA_2894 or vne:CFK40_15230 or erm:EYR00_02485 or ntd:EGO55_06310 | -
Beta-Ketoacyl-Acp Synthetase | Dodecanoyl-ACP + Malonyl-acyl-carrierprotein- ⇌ CO2 + 3-oxotetradecanoyl-acp + ACP | cytosol | 2.3.1.179, 2.3.1.180, 2.3.1.41 | erm:EYR00_02490 | -
3-Oxo-Meristoyl-[Acyl-Carrier Protein] Reductase | NADP + HMA ⇌ 3-oxotetradecanoyl-acp + NADPH | cytosol | 1.1.1.100, 2.3.1.85, 2.3.1.86 | tte:TTE1472 or csr:Cspa_c06790 or pll:I858_013225 or euc:EC1_01390 or ccb:Clocel_4310 or tsa:AciPR4_0689 or sgn:SGRA_2894 or vne:CFK40_15230 or erm:EYR00_02485 or ntd:EGO55_06310 | -
3-oxo-octanoyl-[acyl-carrier protein] synthase | H+ + Hexanoyl-ACP + Malonyl-acyl-carrierprotein- ⇌ CO2 + 3-oxooctanoyl-acp + ACP | cytosol | 2.3.1.179, 2.3.1.180, 2.3.1.41 | erm:EYR00_02490 | -
(3R)-3-Hydroxyoctanoyl-[acyl-carrier-protein]:NADP+ oxidoreductase | NADP + (R)-3-Hydroxyoctanoyl-[acyl-carrier protein] ⇌ 3-oxooctanoyl-acp + NADPH + H+ | cytosol | 1.1.1.100, 2.3.1.85, 2.3.1.86 | tte:TTE1472 or csr:Cspa_c06790 or pll:I858_013225 or euc:EC1_01390 or ccb:Clocel_4310 or tsa:AciPR4_0689 or sgn:SGRA_2894 or vne:CFK40_15230 or erm:EYR00_02485 or ntd:EGO55_06310 | -
Acetoacetyl-[Acyl-Carrier Protein] Synthase | Acetyl-ACP + Malonyl-acyl-carrierprotein- ⇌ CO2 + Acetoacetyl-ACP + ACP | cytosol | 2.3.1.179, 2.3.1.180, 2.3.1.41 | erm:EYR00_02490 | -
(3R)-3-Hydroxybutanoyl-[acyl-carrier protein]:NADP+ oxidoreductase | NADP + (R)-3-Hydroxybutanoyl-[acyl-carrier protein] ⇌ Acetoacetyl-ACP + NADPH | cytosol | 1.1.1.100, 2.3.1.85, 2.3.1.86 | tte:TTE1472 or csr:Cspa_c06790 or pll:I858_013225 or euc:EC1_01390 or ccb:Clocel_4310 or tsa:AciPR4_0689 or sgn:SGRA_2894 or vne:CFK40_15230 or erm:EYR00_02485 or ntd:EGO55_06310 | -
3-oxo-dodecanoyl-[acyl-carrier protein] synthase | Decanoyl-ACP + Malonyl-acyl-carrierprotein- ⇌ CO2 + 3-oxododecanoyl-acp + ACP | cytosol | 2.3.1.179, 2.3.1.180, 2.3.1.41 | erm:EYR00_02490 | -
3-Oxo-Dodecanoyl-[Acyl-Carrier Protein] Reductase | NADP + D-3-Hydroxydodecanoyl-[acp] ⇌ 3-oxododecanoyl-acp + NADPH | cytosol | 1.1.1.100, 2.3.1.85, 2.3.1.86 | tte:TTE1472 or csr:Cspa_c06790 or pll:I858_013225 or euc:EC1_01390 or ccb:Clocel_4310 or tsa:AciPR4_0689 or sgn:SGRA_2894 or vne:CFK40_15230 or erm:EYR00_02485 or ntd:EGO55_06310 | -
3-Oxoacyl-[Acyl-Carrier-Protein] Synthase Homolog | H+ + hexadecanoyl-acp + Malonyl-acyl-carrierprotein- ⇌ 3-Oxostearoyl-[acp] + CO2 + ACP | cytosol | 2.3.1.-, 2.3.1.179, 2.3.1.41 | erm:EYR00_02490 | -
acetyl-CoA:[acyl-carrier-protein] S-acetyltransferase | Acetyl-CoA + ACP ⇌ CoA + Acetyl-ACP | cytosol | 2.3.1.179, 2.3.1.180, 2.3.1.38 | - | -
Acyl-Coenzyme A Ligase | Palmitate + ATP + CoA → Palmitoyl-CoA + PPi + AMP + H+ | cytosol | 6.2.1.3 | cdy:F3K33_18190 or bgm:CAL15_20670 or pmx:PERMA_1167 | -

Genes: erm:EYR00_02470, erm:EYR00_02495, erm:EYR00_02455, erm:EYR00_02450, erm:EYR00_02445, erm:EYR00_02440, tte:TTE1472, csr:Cspa_c06790, pll:I858_013225, euc:EC1_01390, ccb:Clocel_4310, tsa:AciPR4_0689, sgn:SGRA_2894, vne:CFK40_15230, erm:EYR00_02485, ntd:EGO55_06310, cdy:F3K33_18190, bgm:CAL15_20670, pmx:PERMA_1167, erm:EYR00_02480, erm:EYR00_01650, erm:EYR00_02490

Subsystem: Fatty acid biosynthesis